# DNA damage response > DNA repair polymerase activities > DNA polymerase zeta heterodimer

Organism: Brassica napus
Source: MapMan bin assignment (PLAZA 5.0)

DNA damage response > DNA repair polymerase activities > DNA polymerase zeta heterodimer > catalytic subunit REV3 (2):
A07p32520, C06p38660

DNA damage response > DNA repair polymerase activities > DNA polymerase zeta heterodimer > processivity subunit REV7 (2):
- A09p60820
- C08p44410

Identifier: 14.2.6
Parent bin: DNA damage response > DNA repair polymerase activities
Child terms with annotated genes: DNA damage response > DNA repair polymerase activities > DNA polymerase zeta heterodimer > catalytic subunit REV3 (2); DNA damage response > DNA repair polymerase activities > DNA polymerase zeta heterodimer > processivity subunit REV7 (2)
